AGORA2 Enterococcus faecalis ERR2230129: Aminosugar metabolism
Organism: Enterococcus faecalis ERR2230129
10 reactions and 15 genes.

1. N-Acetylglucosamine Kinase, EC 2.7.1.59
   N-acetyl-D-glucosamine + ATP => N-acetyl-D-glucosamine 6-phosphate(2-) + ADP + proton  (cytosol)
   Rhea 17420; KEGG R01201; MetaNetX MNXR95249

2. N-Acetylglucosamine-6-Phosphate Deacetylase, EC 3.5.1.25
   N-acetyl-D-glucosamine 6-phosphate(2-) + Water => Acetate + D-Glucosamine 6-phosphate  (cytosol)
   Genes: ERR2230129.contigs.RAST.CDS.2767 or ERR2230129.contigs.RAST.CDS.1677
   Rhea 22939; KEGG R02059; MetaNetX MNXR95528

3. Glucosamine-6-Phosphate Deaminase, EC 3.5.99.6
   D-Glucosamine 6-phosphate + Water => D-Fructose 6-phosphate + Ammonium  (cytosol)
   Genes: ERR2230129.contigs.RAST.CDS.2553 or ERR2230129.contigs.RAST.CDS.2538
   Rhea 12175; KEGG R00765; MetaNetX MNXR99905

4. Glutamine-Fructose-6-Phosphate Transaminase, EC 2.6.1.16
   D-Fructose 6-phosphate + L-glutamine => D-Glucosamine 6-phosphate + L-glutamate  (cytosol)
   Genes: ERR2230129.contigs.RAST.CDS.850
   MetaNetX MNXR100107

5. UDP-N-Acetylglucosamine Diphosphorylase, EC 2.7.7.23
   N-Acetyl-D-glucosamine 1-phosphate + proton + UTP => Diphosphate + UDP-N-acetyl-alpha-D-glucosamine(2-)  (cytosol)
   Genes: ERR2230129.contigs.RAST.CDS.1293 and ERR2230129.contigs.RAST.CDS.1293
   MetaNetX MNXR105033

6. UDP-N-acetylglucosamine 2-epimerase, EC 5.1.3.14
   UDP-N-acetyl-alpha-D-glucosamine(2-) <=> UDP-N-acetyl-D-mannosamine  (cytosol)
   Genes: ERR2230129.contigs.RAST.CDS.606
   MetaNetX MNXR55976

7. beta-1,4-N-acetylmannosaminyltransferase, EC 2.4.1.187
   UDP-N-acetyl-D-mannosamine + Undecaprenyl diphospho N-acetyl-glucosamine <=> N-Acetyl-beta-D-mannosaminyl-1,4-N-acetyl-D- glucosaminyldiphosphoundecaprenol + proton + UDP  (cytosol)
   MetaNetX MNXR71097

8. UDP-N-acetyl-D-glucosamine 2-epimerase (Hydrolysis), EC 3.2.1.183, 5.1.3.14, 5.1.3.7
   Water + UDP-N-acetyl-alpha-D-glucosamine(2-) <=> N-acetyl-D-mannosamine + proton + UDP  (cytosol)
   Genes: ERR2230129.contigs.RAST.CDS.606
   KEGG R00414; MetaNetX MNXR105025

9. UDP-N-Acetylglucosamine 4-Epimerase, EC 5.1.3.7
   UDP-N-acetyl-alpha-D-glucosamine(2-) <=> UDP-N-acetyl-D-galactosamine(2-)  (cytosol)
   Genes: ERR2230129.contigs.RAST.CDS.181 or ERR2230129.contigs.RAST.CDS.2325 or ERR2230129.contigs.RAST.CDS.318 or ERR2230129.contigs.RAST.CDS.835 or ERR2230129.contigs.RAST.CDS.1328 or ERR2230129.contigs.RAST.CDS.1739
   MetaNetX MNXR55978

10. UDP-N-acetylglucosamine 1-carboxyvinyltransferase (EC 2.5.1.7)
   Phosphoenolpyruvate + UDP-N-acetyl-alpha-D-glucosamine(2-) <=> hydrogenphosphate + UDP-N-acetyl-3-O-(1-carboxyvinyl)-D-glucosamine  (cytosol)
   Genes: ERR2230129.contigs.RAST.CDS.1584 or ERR2230129.contigs.RAST.CDS.1881
   MetaNetX MNXR55980